Ether lipid metabolism - Helicobacter typhlonius
KEGG pathway hty00565
Organism: Helicobacter typhlonius (Prokaryotes > Bacteria > Campylobacterota > Helicobacter)
The steps and any description are KEGG's general ones. This genome's genes are matched to them by orthology.
Class: Metabolism > Lipid metabolism

## Reactions
O-1-Alk-1-enyl-2-acyl-sn-glycero-3-phosphoethanolamine => 1-(1-Alkenyl)-sn-glycero-3-phosphoethanolamine. O-1-Alk-1-enyl-2-acyl-sn-glycero-3-phosphoethanolamine + H2O <=> 1-(1-Alkenyl)-sn-glycero-3-phosphoethanolamine + Carboxylate (R07379, EC 3.1.1.4). Catalysed by phospholipase A1/A2: Phospholipase A1 precursor (BN2458_PEG0313).
1-Radyl-2-acyl-sn-glycero-3-phosphocholine => 1-Organyl-2-lyso-sn-glycero-3-phosphocholine. 1-Radyl-2-acyl-sn-glycero-3-phosphocholine + H2O <=> 1-Organyl-2-lyso-sn-glycero-3-phosphocholine + Carboxylate (R07387, EC 3.1.1.4). Catalysed by phospholipase A1/A2: Phospholipase A1 precursor.
